Pathway: ATP-dependent chromatin remodeling - Kryptolebias marmoratus (mangrove rivulus)
KEGG pathway kmr03082
Organism: Kryptolebias marmoratus (mangrove rivulus) (Eukaryotes > Animals > Fishes > other Teleostei)
Derived from the reference map by orthology, which does not show that the pathway is active here.
Class: Genetic Information Processing > Chromosome

## Genes
* pole3 (108250519): DNA polymerase epsilon subunit 3 [K02326; EC 2.7.7.7]
* ruvbl1 (108235714): ruvB-like 1 [K04499; EC 5.6.2.4]
* uchl5 (108243573): ubiquitin carboxyl-terminal hydrolase isozyme L5 [K05610; EC 3.4.19.12]
* actb2 (108236185): actin, cytoplasmic 2 [K05692]
* actb1 (108244554): actin, cytoplasmic 1 [K05692]
* 108245850: actin, cytoplasmic-like [K05692]
* 108237416: probable histone deacetylase 1-B isoform X1 [K06067; EC 3.5.1.98]
* 108238745: probable histone deacetylase 1-B [K06067; EC 3.5.1.98]
* 108237214: transformation/transcription domain-associated protein [K08874]
* yy1b (108231868): transcriptional repressor protein YY1b isoform X1 [K09201]
* yy1a (108236794): transcriptional repressor protein YY1a [K09201]
* rbbp4 (108232401): histone-binding protein RBBP4 [K10752]
* rbbp7 (108237907): histone-binding protein RBBP4 [K10752]
* 108238083: core histone macro-H2A.1 isoform X1 [K11251]
* 108245243: histone acetyltransferase KAT5 isoform X1 [K11304; EC 2.3.1.48]
* ing3 (108229030): inhibitor of growth protein 3 [K11319]
* ep400 (108247305): E1A-binding protein p400 [K11320; EC 5.6.2.-]
* dmap1 (108230651): DNA methyltransferase 1-associated protein 1 [K11324]
* ruvbl2 (108233815): ruvB-like 2 [K11338; EC 5.6.2.3]
* morf4l1 (108229897): mortality factor 4-like protein 1 [K11339]
* 108237916: mortality factor 4-like protein 1 [K11339]
* actl6a (108230656): actin-like protein 6A [K11340]
* yeats4 (108235064): YEATS domain-containing protein 4 [K11341]
* mrgbp (108250844): MRG-binding protein [K11343]
* meaf6 (108228688): chromatin modification-related protein EAF6 [K11344]
* mbd2 (108251019): methyl-CpG-binding domain protein 2 [K11590]
* mbd3b (108230843): methyl-CpG-binding domain protein 3 [K11591]
* mbd3a (108239474): methyl-CpG-binding domain protein 3 [K11591]
* chd3 (108247786): chromodomain-helicase-DNA-binding protein 3 [K11642; EC 5.6.2.-]
* chd4b (108235376): chromodomain-helicase-DNA-binding protein 4 [K11643; EC 5.6.2.-]
* chd4a (108242669): chromodomain-helicase-DNA-binding protein 4 [K11643; EC 5.6.2.-]
* smarca4a (108236215): SWI/SNF-related matrix-associated actin-dependent regulator of chromatin subfamily A member 2/4 [K11647; EC 5.6.2.-]
* 108244359: SWI/SNF-related matrix-associated actin-dependent regulator of chromatin subfamily A member 2/4 [K11647; EC 5.6.2.-]
* smarca2 (108250753): SWI/SNF-related matrix-associated actin-dependent regulator of chromatin subfamily A member 2/4 [K11647; EC 5.6.2.-]
* 108229143: SWI/SNF-related matrix-associated actin-dependent regulator of chromatin subfamily B member 1 [K11648]
* smarcb1a (108242792): SWI/SNF-related matrix-associated actin-dependent regulator of chromatin subfamily B member 1 [K11648]
* smarcc2 (108235773): SWI/SNF-related matrix-associated actin-dependent regulator of chromatin subfamily C [K11649]
* smarcc1b (108237815): SWI/SNF-related matrix-associated actin-dependent regulator of chromatin subfamily C [K11649]
* smarcc1a (108243284): SWI/SNF-related matrix-associated actin-dependent regulator of chromatin subfamily C [K11649]
* smarcd3b (108230457): SWI/SNF-related matrix-associated actin-dependent regulator of chromatin subfamily D [K11650]
* smarcd1 (108231595): SWI/SNF-related matrix-associated actin-dependent regulator of chromatin subfamily D [K11650]
* smarcd2 (108249274): SWI/SNF-related matrix-associated actin-dependent regulator of chromatin subfamily D [K11650]
* 108229208: AT-rich interactive domain-containing protein 1B [K11653]
* 108236275: AT-rich interactive domain-containing protein 1B isoform X1 [K11653]
* 108247314: AT-rich interactive domain-containing protein 1B [K11653]
* arid1ab (108248930): AT-rich interactive domain-containing protein 1A isoform X2 [K11653]
* arid1aa (108249053): AT-rich interactive domain-containing protein 1A isoform X1 [K11653]
* smarca5 (108229968): SWI/SNF-related matrix-associated actin-dependent regulator of chromatin subfamily A member 5 [K11654; EC 5.6.2.-]
* baz1a (108249621): bromodomain adjacent to zinc finger domain protein 1A [K11655]
* chrac1 (108238444): chromatin accessibility complex protein 1 [K11656]
* rsf1b.1 (108243608): remodeling and spacing factor 1 [K11657]
* rsf1a (108248943): remodeling and spacing factor 1 [K11657]
* baz1b (108240488): bromodomain adjacent to zinc finger domain protein 1B [K11658]
* mta1 (108239089): metastasis-associated protein MTA1 [K11660]
* mta2 (108242299): metastasis-associated protein MTA2 isoform X2 [K11660]
* mta3 (108249595): metastasis-associated protein MTA3 isoform X1 [K11660]
* 108248047: helicase SRCAP/SWR1 [K11661; EC 5.6.2.-]
* actr6 (108229656): actin-related protein 6 [K11662]
* znhit1 (108251743): zinc finger HIT domain-containing protein 1 [K11663]
* vps72a (108239860): vacuolar protein sorting-associated protein 72 [K11664]
* ino80 (108231870): chromatin-remodeling ATPase INO80 [K11665; EC 5.6.2.-]
* ino80b (108249095): INO80 complex subunit B [K11666]
* ino80c (108241063): INO80 complex subunit C [K11667]
* ino80da (108239757): INO80 complex subunit D [K11668]
* ino80e (108235441): INO80 complex subunit E [K11669]
* tfpt (108235476): TCF3 fusion partner [K11670]
* nfrkb (108237011): nuclear factor related to kappa-B-binding protein [K11671]
* actr5 (108236739): actin-related protein 5 [K11672]
* actr8 (108236714): actin-related protein 8 [K11673]
* mcrs1 (108235592): microspherule protein 1 [K11674]
* brd7 (108243309): bromodomain-containing protein 7 [K11723]
* 108247225: nucleosome-remodeling factor subunit BPTF [K11728]
* pbrm1l (108231361): protein polybromo-1 [K11757]
* pbrm1 (108235739): protein polybromo-1 [K11757]
* arid2 (108244988): AT-rich interactive domain-containing protein 2 [K11765]
* 108228322: zinc finger protein ubi-d4 [K13196]
* dpf2 (108245245): zinc finger protein ubi-d4 [K13196]
* 108232043: bromodomain adjacent to zinc finger domain protein 2A [K15224]
* 108231927: protein SSXT [K15623]
* ss18 (108239659): protein SSXT [K15623]
* brd9 (108241912): bromodomain-containing protein 9 [K22184]
* phf10 (108237420): BRG1-associated factor 45A [K22197]
* dpf3 (108231885): zinc finger protein neuro-d4/cer-d4 [K22198]
* 108232251: zinc finger protein neuro-d4/cer-d4 [K22198]
* dpf1 (108247326): zinc finger protein neuro-d4/cer-d4 [K22198]
* gatad2ab (108230832): GATA zinc finger domain containing 2Ab [K23194]
* 108239526: transcriptional repressor p66-alpha isoform X1 [K23194]
* gatad2b (108244466): transcriptional repressor p66-beta [K23194]
* phf11 (108232485): actin cytoskeleton-regulatory complex protein pan1 [K23310]
* phf6 (108238009): PHD finger protein 6 [K23310]
* bacc1 (108228552): chromatin complexes subunit BAP18 [K23406]
* bcl7bb (108240468): B-cell CLL/lymphoma 7 protein [K25605]
* bcl7a (108248698): B-cell CLL/lymphoma 7 protein [K25605]
* bicra (108248799): BRD4-interacting chromatin-remodeling complex-associated protein [K25612]
* 108237508: cat eye syndrome critical region protein 2 [K25830]
* 108240782: bromodomain adjacent to zinc finger domain protein 2B [K26167]
* baz2ba (108247355): bromodomain adjacent to zinc finger domain protein 2B [K26167]
* 108248167: cyclin-dependent kinase 2-associated protein 1 [K26454]
